MapMan bin: RNA biosynthesis > transcriptional regulation > AP2/ERF  transcription factor superfamily > transcription factor (AP2)
Species: Acer truncatum
Database: MapMan bin assignment (PLAZA 5.0)
Identifier: 15.5.7.3
Parent bin: RNA biosynthesis > transcriptional regulation > AP2/ERF  transcription factor superfamily

Genes assigned to this bin (20):
Atru.chr8.2547 Atru.chr8.1901 Atru.chr8.1900 Atru.chr1.2813 Atru.chr3.283 Atru.chr1.3941 Atru.chr1.1115 Atru.chr3.2583 Atru.chr3.1064 Atru.chr8.1902 Atru.chr13.875 Atru.chr3.1234 Atru.chr7.377 Atru.chr3.289 Atru.chr3.3739 Atru.chr12.625 Atru.chr7.603 Atru.chr12.1142 Atru.chr11.1902 Atru.chr12.1674
